Galactose metabolism in Penicillium brasilianum

Class: Carbohydrate metabolism. Proteins placed by automatic annotation (unreviewed entries).

Member: UDP-glucose--hexose-1-phosphate uridylyltransferase (EC 2.7.7.12). Genes: PMG11_00189 (A0A0F7TBN5)
  alpha-D-galactose 1-phosphate + UDP-alpha-D-glucose = alpha-D-glucose 1-phosphate + UDP-alpha-D-galactose [RHEA:13989]
Member: UDP-glucose 4-epimerase (EC 5.1.3.2). Genes: PMG11_07456 (A0A0F7TTR5)
  UDP-alpha-D-glucose = UDP-alpha-D-galactose [RHEA:22168]
